Regulon: Bostr.26527s0471 targets (part 1 of 5)
Species: Boechera stricta
Database: PlantRegMap
Method: promoter scan with the factor's binding motif, no further support

Genes with the motif in their promoter (8647):
Bostr.13129s0320, Bostr.26833s0486, Bostr.2470s0001, Bostr.7867s1507, Bostr.19427s0032, Bostr.6864s0148, Bostr.13129s0023, Bostr.14419s0015, Bostr.7365s0064, Bostr.16335s0010, Bostr.18351s0160, Bostr.13671s0474, Bostr.29827s0257, Bostr.26527s0101, Bostr.20505s0045, Bostr.25463s0148, Bostr.25993s0433, Bostr.23794s0637, Bostr.13129s0338, Bostr.0556s0160, Bostr.20129s0225, Bostr.15697s0305, Bostr.0124s0055, Bostr.1040s0062, Bostr.25494s0016,
Bostr.26527s0398, Bostr.15774s0195, Bostr.13158s0353, Bostr.22252s0070, Bostr.7867s1248, Bostr.0556s0633, Bostr.30222s0001, Bostr.7128s0633, Bostr.19424s0666, Bostr.25463s0088, Bostr.29223s0064, Bostr.7305s0002, Bostr.20505s0080, Bostr.26675s0012, Bostr.7128s0356, Bostr.24513s0203, Bostr.25463s0354, Bostr.2128s0029, Bostr.20505s0152, Bostr.18351s0226, Bostr.7867s0078, Bostr.27895s0161, Bostr.0556s0451, Bostr.3359s0135, Bostr.7200s0007,
Bostr.11774s0002, Bostr.26833s0309, Bostr.26326s0069, Bostr.0568s0348, Bostr.22252s0049, Bostr.6251s0084, Bostr.12659s0041, Bostr.29505s0038, Bostr.26675s0116, Bostr.23794s0807, Bostr.18351s0221, Bostr.26326s0011, Bostr.7128s0119, Bostr.7867s1215, Bostr.7128s0672, Bostr.7867s0210, Bostr.10689s0097, Bostr.29044s0022, Bostr.20129s0512, Bostr.0568s0552, Bostr.7365s0069, Bostr.28794s0021, Bostr.26833s0424, Bostr.15774s0152, Bostr.25463s0250,
Bostr.18473s0082, Bostr.10273s0438, Bostr.10273s0238, Bostr.29344s0011, Bostr.2983s0011, Bostr.10040s0194, Bostr.7867s0916, Bostr.1460s0159, Bostr.19424s0701, Bostr.20129s0107, Bostr.15697s0058, Bostr.13129s0159, Bostr.10273s0157, Bostr.26833s0262, Bostr.12659s0382, Bostr.7867s1030, Bostr.22157s0118, Bostr.26675s0230, Bostr.18351s0200, Bostr.3877s0061, Bostr.10089s0003, Bostr.13671s0033, Bostr.19424s0969, Bostr.13671s0002, Bostr.26959s0212,
Bostr.7128s0341, Bostr.25494s0020, Bostr.2128s0149, Bostr.7867s0887, Bostr.25219s0326, Bostr.5325s0097, Bostr.3288s0097, Bostr.0568s0258, Bostr.15697s0456, Bostr.25993s0352, Bostr.3148s0072, Bostr.22252s0249, Bostr.27895s0014, Bostr.18473s0185, Bostr.25219s0089, Bostr.22495s0001, Bostr.12659s0421, Bostr.19424s0016, Bostr.5763s0009, Bostr.9638s0022, Bostr.25993s0576, Bostr.26527s0331, Bostr.29044s0055, Bostr.7128s0267, Bostr.28794s0023,
Bostr.7867s0436, Bostr.3359s0094, Bostr.22157s0134, Bostr.7867s1526, Bostr.8169s0021, Bostr.3288s0106, Bostr.10199s0036, Bostr.19424s0889, Bostr.23146s0001, Bostr.23794s0615, Bostr.0697s0096, Bostr.18351s0325, Bostr.7867s0258, Bostr.0556s0463, Bostr.25219s0362, Bostr.10040s0234, Bostr.26959s0012, Bostr.0124s0047, Bostr.25542s0026, Bostr.26833s0379, Bostr.26833s0038, Bostr.3148s0166, Bostr.0568s0400, Bostr.13083s0060, Bostr.6251s0083,
Bostr.3279s0033, Bostr.6864s0176, Bostr.23794s0287, Bostr.19424s0393, Bostr.7867s0242, Bostr.7867s0501, Bostr.26675s0108, Bostr.20129s0204, Bostr.23838s0001, Bostr.0697s0036, Bostr.20129s0175, Bostr.7867s0582, Bostr.3359s0139, Bostr.2570s0101, Bostr.2983s0123, Bostr.13671s0175, Bostr.13158s0175, Bostr.26959s0221, Bostr.21554s0009, Bostr.18473s0144, Bostr.13208s0016, Bostr.20903s0189, Bostr.12659s0103, Bostr.3359s0157, Bostr.13671s0167,
Bostr.23794s0831, Bostr.5325s0050, Bostr.22391s0001, Bostr.26675s0114, Bostr.18351s0031, Bostr.13671s0147, Bostr.0556s0084, Bostr.12302s0080, Bostr.13158s0299, Bostr.10199s0124, Bostr.3359s0132, Bostr.8169s0055, Bostr.22252s0011, Bostr.8169s0010, Bostr.6251s0166, Bostr.25219s0039, Bostr.13129s0073, Bostr.10199s0143, Bostr.2618s0037, Bostr.7867s0572, Bostr.26959s0440, Bostr.26959s0208, Bostr.18351s0007, Bostr.30057s0017, Bostr.25463s0179,
Bostr.7867s0228, Bostr.0697s0021, Bostr.20129s0322, Bostr.0697s0026, Bostr.13129s0059, Bostr.6864s0234, Bostr.26833s0438, Bostr.19424s0610, Bostr.17584s0021, Bostr.7867s1224, Bostr.7867s0162, Bostr.19424s0169, Bostr.10199s0011, Bostr.29044s0040, Bostr.13158s0169, Bostr.7867s0103, Bostr.7867s0613, Bostr.13129s0140, Bostr.18351s0137, Bostr.23794s0349, Bostr.23794s0327, Bostr.7867s0139, Bostr.26959s0030, Bostr.22157s0166, Bostr.13158s0254,
Bostr.9686s0008, Bostr.7867s0400, Bostr.30275s0084, Bostr.27991s0100, Bostr.20129s0518, Bostr.26833s0846, Bostr.19427s0012, Bostr.13129s0051, Bostr.25542s0146, Bostr.18351s0197, Bostr.0556s0453, Bostr.7867s0764, Bostr.13671s0483, Bostr.5342s0019, Bostr.26833s0576, Bostr.29827s0204, Bostr.0568s0493, Bostr.12550s0002, Bostr.23794s0592, Bostr.7128s0007, Bostr.25219s0300, Bostr.20129s0211, Bostr.15774s0347, Bostr.19424s0480, Bostr.3359s0168,
Bostr.26833s0323, Bostr.13671s0433, Bostr.13129s0013, Bostr.26326s0021, Bostr.23794s0550, Bostr.26675s0377, Bostr.13208s0012, Bostr.25219s0398, Bostr.3288s0201, Bostr.14419s0061, Bostr.28625s0209, Bostr.20505s0062, Bostr.19424s0057, Bostr.10689s0089, Bostr.28625s0007, Bostr.26833s0829, Bostr.12659s0095, Bostr.19427s0044, Bostr.25993s0261, Bostr.25219s0334, Bostr.0697s0128, Bostr.2392s0015, Bostr.25463s0207, Bostr.22157s0110, Bostr.19424s0541,
Bostr.6251s0149, Bostr.24513s0191, Bostr.29827s0066, Bostr.27895s0140, Bostr.25542s0017, Bostr.0697s0094, Bostr.2021s0011, Bostr.7867s1549, Bostr.25993s0380, Bostr.7867s1254, Bostr.6251s0136, Bostr.19424s0224, Bostr.0568s0559, Bostr.25993s0114, Bostr.7305s0009, Bostr.2902s0163, Bostr.27991s0057, Bostr.9638s0023, Bostr.10273s0164, Bostr.13671s0081, Bostr.11793s0012, Bostr.25219s0019, Bostr.13158s0160, Bostr.15774s0104, Bostr.23794s0730,
Bostr.19424s0143, Bostr.15654s0067, Bostr.26833s0047, Bostr.5325s0021, Bostr.1040s0032, Bostr.10064s0066, Bostr.2128s0145, Bostr.25993s0173, Bostr.15697s0308, Bostr.25463s0068, Bostr.26527s0104, Bostr.26833s0125, Bostr.5342s0024, Bostr.24340s0015, Bostr.8169s0012, Bostr.20129s0027, Bostr.3148s0205, Bostr.7867s0140, Bostr.19424s0565, Bostr.30275s0082, Bostr.7128s0702, Bostr.22157s0022, Bostr.20129s0252, Bostr.1460s0050, Bostr.25219s0057,
Bostr.9345s0047, Bostr.5325s0027, Bostr.22252s0081, Bostr.15774s0255, Bostr.27991s0204, Bostr.7305s0065, Bostr.13129s0098, Bostr.26959s0133, Bostr.10199s0027, Bostr.23794s0572, Bostr.6251s0050, Bostr.8169s0031, Bostr.10273s0278, Bostr.24513s0100, Bostr.18473s0225, Bostr.0568s0368, Bostr.29827s0166, Bostr.2983s0039, Bostr.2902s0092, Bostr.19424s0545, Bostr.2902s0181, Bostr.23794s0868, Bostr.19046s0002, Bostr.26959s0157, Bostr.30275s0415,
Bostr.15697s0179, Bostr.27991s0108, Bostr.7200s0014, Bostr.0124s0191, Bostr.2392s0019, Bostr.0568s0279, Bostr.28243s0032, Bostr.4824s0014, Bostr.10064s0043, Bostr.25993s0099, Bostr.25993s0010, Bostr.29827s0173, Bostr.0568s0176, Bostr.23794s0842, Bostr.28794s0017, Bostr.7867s0890, Bostr.20129s0257, Bostr.0556s0708, Bostr.6251s0080, Bostr.20129s0318, Bostr.13671s0375, Bostr.3359s0114, Bostr.23794s0144, Bostr.0556s0436, Bostr.0556s0361,
Bostr.3751s0014, Bostr.25542s0023, Bostr.19424s0786, Bostr.24513s0177, Bostr.26326s0010, Bostr.18473s0352, Bostr.7128s0125, Bostr.30275s0478, Bostr.13208s0015, Bostr.25463s0030, Bostr.20903s0022, Bostr.22252s0209, Bostr.15774s0064, Bostr.26675s0262, Bostr.23794s0026, Bostr.6864s0263, Bostr.10199s0081, Bostr.25993s0374, Bostr.13129s0209, Bostr.20968s0003, Bostr.0556s0688, Bostr.7867s1399, Bostr.25993s0112, Bostr.28625s0175, Bostr.7867s1104,
Bostr.18473s0087, Bostr.26527s0074, Bostr.2444s0001, Bostr.29827s0029, Bostr.5763s0088, Bostr.7903s0074, Bostr.1460s0020, Bostr.12659s0036, Bostr.18351s0265, Bostr.23794s0513, Bostr.26959s0196, Bostr.23794s0212, Bostr.22252s0352, Bostr.23794s0732, Bostr.7128s0566, Bostr.7200s0093, Bostr.2128s0014, Bostr.26326s0073, Bostr.7867s0953, Bostr.25219s0485, Bostr.25463s0261, Bostr.19424s1072, Bostr.12659s0039, Bostr.15697s0405, Bostr.22252s0135,
Bostr.12659s0283, Bostr.19424s1107, Bostr.19424s0164, Bostr.3359s0138, Bostr.14319s0001, Bostr.0697s0137, Bostr.10273s0345, Bostr.25542s0025, Bostr.27895s0142, Bostr.0568s0039, Bostr.18351s0038, Bostr.26833s0175, Bostr.8819s0134, Bostr.26833s0732, Bostr.4485s0004, Bostr.23794s0571, Bostr.28794s0040, Bostr.6864s0153, Bostr.18473s0135, Bostr.15697s0277, Bostr.9638s0037, Bostr.0556s0797, Bostr.28625s0312, Bostr.10040s0115, Bostr.20055s0078,
Bostr.1460s0114, Bostr.7867s0377, Bostr.7867s0298, Bostr.25993s0107, Bostr.2902s0018, Bostr.6251s0021, Bostr.12302s0114, Bostr.2983s0017, Bostr.25463s0150, Bostr.3148s0164, Bostr.26833s0315, Bostr.10273s0342, Bostr.11568s0014, Bostr.19424s0539, Bostr.23794s0125, Bostr.2902s0223, Bostr.13158s0237, Bostr.26675s0183, Bostr.22252s0193, Bostr.26833s0108, Bostr.0556s0798, Bostr.7867s1018, Bostr.7867s0334, Bostr.27991s0035, Bostr.19424s0740,
Bostr.12302s0078, Bostr.10064s0072, Bostr.0568s0170, Bostr.26675s0403, Bostr.14419s0060, Bostr.20129s0223, Bostr.6758s0079, Bostr.25463s0316, Bostr.1460s0211, Bostr.12659s0345, Bostr.9638s0109, Bostr.7867s0611, Bostr.6864s0003, Bostr.23794s0266, Bostr.26959s0258, Bostr.7128s0175, Bostr.20129s0232, Bostr.2570s0323, Bostr.18473s0282, Bostr.26833s0731, Bostr.3148s0132, Bostr.2570s0328, Bostr.19424s0215, Bostr.22252s0157, Bostr.7200s0085,
Bostr.7128s0130, Bostr.7128s0550, Bostr.11568s0011, Bostr.7903s0081, Bostr.25463s0227, Bostr.23794s0304, Bostr.25219s0441, Bostr.0124s0100, Bostr.0568s0272, Bostr.0568s0476, Bostr.5022s0037, Bostr.7867s1028, Bostr.7867s1386, Bostr.0556s0169, Bostr.12659s0322, Bostr.26833s0483, Bostr.16335s0037, Bostr.15774s0323, Bostr.0556s0674, Bostr.13671s0393, Bostr.7128s0680, Bostr.25219s0542, Bostr.18351s0040, Bostr.26833s0968, Bostr.10273s0029,
Bostr.14419s0026, Bostr.13671s0418, Bostr.7128s0165, Bostr.19424s0549, Bostr.10199s0028, Bostr.25219s0563, Bostr.22252s0082, Bostr.7867s0507, Bostr.20505s0007, Bostr.3640s0101, Bostr.24513s0101, Bostr.13129s0090, Bostr.7867s0517, Bostr.26326s0077, Bostr.26527s0414, Bostr.27895s0149, Bostr.26527s0374, Bostr.2570s0232, Bostr.7200s0162, Bostr.7867s0781, Bostr.2902s0331, Bostr.25993s0072, Bostr.0568s0545, Bostr.0568s0276, Bostr.19046s0067,
Bostr.15774s0055, Bostr.26833s0153, Bostr.13671s0415, Bostr.7867s0324, Bostr.7867s0544, Bostr.4825s0003, Bostr.0556s0159, Bostr.2983s0070, Bostr.18473s0118, Bostr.22252s0374, Bostr.25993s0165, Bostr.23794s0065, Bostr.7867s0266, Bostr.0556s0353, Bostr.29827s0001, Bostr.6251s0004, Bostr.5325s0059, Bostr.6251s0041, Bostr.26959s0310, Bostr.7867s1137, Bostr.2392s0001, Bostr.19424s1155, Bostr.25219s0044, Bostr.3148s0157, Bostr.8819s0141,
Bostr.7867s0446, Bostr.3288s0096, Bostr.22252s0271, Bostr.7128s0471, Bostr.7867s0837, Bostr.10273s0385, Bostr.10199s0002, Bostr.26527s0433, Bostr.7128s0423, Bostr.10273s0289, Bostr.13158s0354, Bostr.2902s0021, Bostr.0116s0001, Bostr.4824s0043, Bostr.2570s0243, Bostr.1460s0120, Bostr.13671s0405, Bostr.23794s0402, Bostr.20505s0185, Bostr.0124s0079, Bostr.13129s0234, Bostr.30275s0356, Bostr.7867s1617, Bostr.13671s0085, Bostr.0568s0486,
Bostr.2021s0051, Bostr.10040s0248, Bostr.7199s0004, Bostr.12302s0091, Bostr.23794s0643, Bostr.26833s0014, Bostr.19424s0154, Bostr.13671s0456, Bostr.2021s0071, Bostr.12302s0024, Bostr.25542s0213, Bostr.30275s0039, Bostr.26527s0396, Bostr.7867s1299, Bostr.18351s0338, Bostr.26959s0052, Bostr.25993s0274, Bostr.18188s0001, Bostr.28625s0261, Bostr.6864s0223, Bostr.28243s0001, Bostr.26833s0735, Bostr.7867s0703, Bostr.26833s0788, Bostr.22157s0139,
Bostr.17775s0029, Bostr.2570s0316, Bostr.7867s1575, Bostr.2128s0083, Bostr.28625s0132, Bostr.20505s0160, Bostr.2199s0001, Bostr.18473s0151, Bostr.28625s0170, Bostr.7200s0111, Bostr.6864s0020, Bostr.26613s0008, Bostr.18473s0182, Bostr.18351s0093, Bostr.18351s0388, Bostr.7128s0525, Bostr.23794s0548, Bostr.19424s1120, Bostr.15860s0006, Bostr.26833s0643, Bostr.19424s0481, Bostr.30275s0240, Bostr.7867s0069, Bostr.26833s0869, Bostr.24513s0148,
Bostr.10040s0276, Bostr.7867s1281, Bostr.25219s0402, Bostr.7867s1154, Bostr.3148s0021, Bostr.26833s0830, Bostr.26833s0044, Bostr.13129s0268, Bostr.29827s0024, Bostr.26833s0387, Bostr.10199s0004, Bostr.18473s0267, Bostr.15697s0403, Bostr.26326s0115, Bostr.2618s0056, Bostr.20903s0188, Bostr.15697s0034, Bostr.24513s0217, Bostr.20129s0459, Bostr.19424s0163, Bostr.7365s0020, Bostr.20129s0137, Bostr.7867s0126, Bostr.28625s0313, Bostr.9600s0020,
Bostr.6758s0018, Bostr.24513s0031, Bostr.25993s0258, Bostr.21132s0011, Bostr.7128s0096, Bostr.6758s0040, Bostr.25460s0001, Bostr.13175s0002, Bostr.2902s0005, Bostr.24399s0029, Bostr.2128s0034, Bostr.18351s0238, Bostr.13129s0287, Bostr.10180s0001, Bostr.7200s0025, Bostr.10273s0222, Bostr.20903s0201, Bostr.0568s0412, Bostr.7903s0137, Bostr.15697s0048, Bostr.25463s0258, Bostr.19427s0052, Bostr.7128s0691, Bostr.3359s0008, Bostr.10689s0094,
Bostr.2570s0156, Bostr.23794s0797, Bostr.7867s1296, Bostr.26675s0340, Bostr.26959s0011, Bostr.0556s0423, Bostr.15697s0351, Bostr.26326s0143, Bostr.0556s0791, Bostr.0597s0062, Bostr.0124s0133, Bostr.20055s0048, Bostr.18351s0368, Bostr.7903s0083, Bostr.29223s0072, Bostr.7867s0937, Bostr.23794s0077, Bostr.29827s0193, Bostr.10273s0061, Bostr.7305s0044, Bostr.4825s0022, Bostr.6758s0014, Bostr.10040s0056, Bostr.13158s0124, Bostr.7128s0257,
Bostr.7867s0875, Bostr.2570s0315, Bostr.29246s0042, Bostr.13158s0117, Bostr.13158s0291, Bostr.12659s0423, Bostr.26833s0924, Bostr.25219s0265, Bostr.19424s0093, Bostr.27991s0052, Bostr.30275s0388, Bostr.13129s0412, Bostr.26959s0384, Bostr.13129s0382, Bostr.0568s0181, Bostr.3288s0023, Bostr.28243s0038, Bostr.26326s0043, Bostr.26326s0041, Bostr.6251s0012, Bostr.0568s0026, Bostr.26326s0172, Bostr.3053s0020, Bostr.7903s0004, Bostr.13158s0023,
Bostr.0597s0007, Bostr.6251s0072, Bostr.7128s0256, Bostr.26675s0043, Bostr.23208s0001, Bostr.28625s0296, Bostr.19424s0572, Bostr.2392s0042, Bostr.9638s0040, Bostr.15697s0332, Bostr.29827s0054, Bostr.25219s0151, Bostr.20129s0524, Bostr.25993s0428, Bostr.26833s0528, Bostr.25542s0038, Bostr.25542s0024, Bostr.2128s0143, Bostr.2902s0314, Bostr.7903s0141, Bostr.13671s0450, Bostr.13671s0238, Bostr.20129s0476, Bostr.15697s0061, Bostr.19424s0450,
Bostr.23794s0237, Bostr.13671s0201, Bostr.26675s0064, Bostr.0556s0365, Bostr.3148s0207, Bostr.26833s0975, Bostr.30275s0405, Bostr.19424s0319, Bostr.26833s0027, Bostr.0568s0574, Bostr.4825s0018, Bostr.3288s0192, Bostr.25542s0002, Bostr.3359s0110, Bostr.5763s0019, Bostr.7867s0441, Bostr.26833s0955, Bostr.19424s0313, Bostr.20505s0061, Bostr.15654s0013, Bostr.1460s0103, Bostr.26675s0222, Bostr.2199s0016, Bostr.23794s0281, Bostr.0568s0440,
Bostr.25494s0012, Bostr.19424s0466, Bostr.7128s0347, Bostr.0568s0205, Bostr.7867s1015, Bostr.26833s0196, Bostr.0568s0454, Bostr.10273s0297, Bostr.19424s0564, Bostr.27991s0062, Bostr.7867s0720, Bostr.20055s0039, Bostr.26833s0414, Bostr.26833s0074, Bostr.6864s0076, Bostr.13129s0508, Bostr.7903s0029, Bostr.29044s0101, Bostr.13671s0453, Bostr.0124s0037, Bostr.7867s1193, Bostr.0556s0082, Bostr.28625s0075, Bostr.18473s0289, Bostr.20559s0001,
Bostr.24399s0042, Bostr.10199s0086, Bostr.2570s0159, Bostr.14547s0004, Bostr.10064s0049, Bostr.0556s0574, Bostr.26527s0144, Bostr.22252s0376, Bostr.6864s0216, Bostr.2618s0005, Bostr.8819s0085, Bostr.12659s0213, Bostr.23794s0766, Bostr.12433s0001, Bostr.15697s0099, Bostr.6758s0002, Bostr.26675s0132, Bostr.25219s0479, Bostr.2128s0047, Bostr.7867s1102, Bostr.9345s0043, Bostr.2983s0105, Bostr.15774s0109, Bostr.7867s1268, Bostr.2570s0320,
Bostr.18473s0124, Bostr.19424s0980, Bostr.3640s0104, Bostr.3148s0275, Bostr.27991s0082, Bostr.3148s0195, Bostr.26833s0865, Bostr.19424s0546, Bostr.12659s0255, Bostr.7867s1184, Bostr.19424s0828, Bostr.2902s0252, Bostr.23794s0043, Bostr.7128s0381, Bostr.7867s0496, Bostr.7867s1436, Bostr.13129s0324, Bostr.2021s0115, Bostr.26833s0563, Bostr.10689s0031, Bostr.28625s0174, Bostr.10273s0213, Bostr.6864s0104, Bostr.2618s0059, Bostr.7867s0149,
Bostr.29505s0037, Bostr.25889s0001, Bostr.7867s0300, Bostr.7200s0102, Bostr.7867s1147, Bostr.10689s0075, Bostr.29827s0271, Bostr.0556s0666, Bostr.25463s0221, Bostr.13671s0360, Bostr.27895s0126, Bostr.7867s1283, Bostr.23493s0002, Bostr.18351s0122, Bostr.2570s0108, Bostr.2983s0182, Bostr.28243s0037, Bostr.25993s0098, Bostr.7867s1290, Bostr.9638s0052, Bostr.26675s0364, Bostr.10199s0146, Bostr.10273s0370, Bostr.20129s0419, Bostr.3640s0090,
Bostr.0556s0650, Bostr.20903s0071, Bostr.27895s0134, Bostr.19424s1161, Bostr.7867s0698, Bostr.30275s0134, Bostr.5325s0104, Bostr.0556s0644, Bostr.28625s0222, Bostr.10199s0071, Bostr.26527s0278, Bostr.12468s0004, Bostr.25993s0044, Bostr.6251s0151, Bostr.26833s0182, Bostr.25463s0006, Bostr.10040s0291, Bostr.28625s0195, Bostr.14419s0042, Bostr.11793s0102, Bostr.25993s0168, Bostr.6864s0117, Bostr.2570s0059, Bostr.13129s0222, Bostr.0124s0134,
Bostr.15697s0278, Bostr.5763s0069, Bostr.27991s0058, Bostr.10689s0120, Bostr.1460s0208, Bostr.25219s0385, Bostr.10273s0363, Bostr.7867s0643, Bostr.19424s0463, Bostr.29514s0055, Bostr.28243s0045, Bostr.23794s0206, Bostr.20129s0164, Bostr.19424s0621, Bostr.19424s0788, Bostr.25463s0257, Bostr.7128s0184, Bostr.25463s0320, Bostr.10040s0016, Bostr.26833s0350, Bostr.2902s0077, Bostr.8819s0097, Bostr.26675s0413, Bostr.10273s0410, Bostr.7867s0725,
Bostr.0124s0005, Bostr.26833s0529, Bostr.13158s0112, Bostr.25993s0332, Bostr.24340s0012, Bostr.20129s0227, Bostr.28625s0184, Bostr.22252s0215, Bostr.23794s0256, Bostr.13129s0281, Bostr.10273s0022, Bostr.25542s0081, Bostr.4825s0024, Bostr.6758s0025, Bostr.26833s0451, Bostr.3288s0076, Bostr.2570s0063, Bostr.23794s0224, Bostr.22252s0132, Bostr.15774s0133, Bostr.25993s0312, Bostr.26833s0953, Bostr.28794s0015, Bostr.3288s0108, Bostr.2570s0133,
Bostr.15697s0469, Bostr.26959s0137, Bostr.30275s0382, Bostr.0697s0018, Bostr.12659s0063, Bostr.10180s0004, Bostr.7867s0852, Bostr.3640s0102, Bostr.3359s0077, Bostr.26959s0439, Bostr.26833s0316, Bostr.8819s0175, Bostr.10064s0052, Bostr.29044s0085, Bostr.10689s0113, Bostr.10040s0162, Bostr.24513s0093, Bostr.7128s0399, Bostr.24513s0109, Bostr.19424s0271, Bostr.8819s0004, Bostr.23794s0102, Bostr.19416s0001, Bostr.0556s0532, Bostr.2902s0350,
Bostr.30275s0044, Bostr.15697s0005, Bostr.7867s1334, Bostr.26833s0684, Bostr.0568s0384, Bostr.25542s0066, Bostr.25219s0053, Bostr.19046s0013, Bostr.20129s0433, Bostr.29223s0038, Bostr.29044s0100, Bostr.29223s0142, Bostr.10040s0067, Bostr.25542s0098, Bostr.11793s0054, Bostr.2983s0199, Bostr.5763s0023, Bostr.7867s1363, Bostr.26326s0119, Bostr.30275s0073, Bostr.1460s0134, Bostr.0556s0394, Bostr.7867s0471, Bostr.2902s0058, Bostr.2021s0090,
Bostr.19424s0192, Bostr.20129s0229, Bostr.7305s0069, Bostr.23794s0743, Bostr.15654s0012, Bostr.29827s0233, Bostr.26527s0364, Bostr.10040s0118, Bostr.13208s0054, Bostr.25849s0014, Bostr.26527s0031, Bostr.26833s0225, Bostr.7200s0198, Bostr.9638s0034, Bostr.19424s0141, Bostr.7128s0222, Bostr.2570s0236, Bostr.10040s0345, Bostr.5022s0075, Bostr.19424s0026, Bostr.13671s0254, Bostr.7867s0164, Bostr.0556s0712, Bostr.16335s0068, Bostr.13404s0049,
Bostr.24513s0173, Bostr.10273s0271, Bostr.0124s0069, Bostr.1774s0037, Bostr.19424s0282, Bostr.12302s0149, Bostr.26833s0189, Bostr.7867s0235, Bostr.2128s0068, Bostr.28243s0007, Bostr.0556s0550, Bostr.22252s0273, Bostr.0556s0221, Bostr.19424s0809, Bostr.13129s0084, Bostr.25993s0211, Bostr.24399s0063, Bostr.18473s0074, Bostr.0556s0777, Bostr.13129s0357, Bostr.30275s0239, Bostr.7128s0376, Bostr.23794s0249, Bostr.2021s0035, Bostr.29827s0240,
Bostr.2128s0003, Bostr.18351s0373, Bostr.7867s0962, Bostr.5342s0004, Bostr.24513s0223, Bostr.12135s0001, Bostr.13158s0341, Bostr.12659s0178, Bostr.19424s0531, Bostr.2983s0075, Bostr.9638s0011, Bostr.13671s0374, Bostr.29514s0057, Bostr.0556s0029, Bostr.22157s0164, Bostr.29223s0005, Bostr.7867s0395, Bostr.2983s0191, Bostr.13158s0185, Bostr.26675s0367, Bostr.19424s0916, Bostr.26675s0163, Bostr.10273s0214, Bostr.8819s0029, Bostr.0556s0009,
Bostr.13158s0146, Bostr.30275s0173, Bostr.7867s1568, Bostr.7867s0830, Bostr.15697s0377, Bostr.12659s0052, Bostr.0556s0356, Bostr.2392s0022, Bostr.10273s0401, Bostr.25219s0286, Bostr.5325s0061, Bostr.2570s0105, Bostr.10199s0151, Bostr.10089s0036, Bostr.0568s0555, Bostr.6864s0034, Bostr.6864s0087, Bostr.3148s0092, Bostr.25463s0065, Bostr.11568s0028, Bostr.23794s0196, Bostr.27991s0020, Bostr.20129s0399, Bostr.13129s0462, Bostr.28625s0304,
Bostr.2066s0001, Bostr.7128s0260, Bostr.12659s0347, Bostr.2902s0151, Bostr.26833s0183, Bostr.1774s0032, Bostr.0568s0288, Bostr.22157s0130, Bostr.6864s0072, Bostr.23794s0768, Bostr.2570s0239, Bostr.20903s0086, Bostr.19424s1124, Bostr.20129s0463, Bostr.0568s0014, Bostr.17016s0021, Bostr.10089s0002, Bostr.26675s0091, Bostr.3359s0146, Bostr.24513s0130, Bostr.20129s0030, Bostr.25993s0075, Bostr.10040s0224, Bostr.23794s0444, Bostr.5022s0019,
Bostr.2983s0136, Bostr.7867s1349, Bostr.25993s0445, Bostr.25463s0234, Bostr.13158s0242, Bostr.13158s0324, Bostr.7867s0121, Bostr.16620s0001, Bostr.0568s0511, Bostr.15697s0422, Bostr.19424s0730, Bostr.0556s0188, Bostr.25219s0206, Bostr.2983s0091, Bostr.18351s0253, Bostr.27991s0124, Bostr.27991s0172, Bostr.12659s0232, Bostr.19424s0933, Bostr.2902s0104, Bostr.7867s1054, Bostr.17584s0009, Bostr.7867s0938, Bostr.3288s0007, Bostr.3288s0094,
Bostr.27991s0096, Bostr.3751s0037, Bostr.6251s0010, Bostr.18473s0374, Bostr.29044s0042, Bostr.25542s0028, Bostr.26326s0118, Bostr.26527s0233, Bostr.26527s0359, Bostr.7867s0028, Bostr.15774s0081, Bostr.2983s0225, Bostr.22252s0370, Bostr.25993s0204, Bostr.20055s0037, Bostr.22252s0261, Bostr.20129s0022, Bostr.7128s0280, Bostr.23794s0059, Bostr.0556s0568, Bostr.7200s0106, Bostr.20129s0444, Bostr.23794s0485, Bostr.6864s0110, Bostr.26527s0262,
Bostr.23794s0718, Bostr.19424s0174, Bostr.7128s0500, Bostr.23794s0662, Bostr.25993s0272, Bostr.6864s0097, Bostr.13671s0422, Bostr.25219s0294, Bostr.22157s0006, Bostr.10040s0237, Bostr.25542s0123, Bostr.13129s0115, Bostr.0597s0168, Bostr.20903s0091, Bostr.10273s0464, Bostr.0556s0602, Bostr.12659s0412, Bostr.0568s0059, Bostr.7128s0273, Bostr.29044s0075, Bostr.6251s0148, Bostr.3288s0045, Bostr.25542s0034, Bostr.0556s0103, Bostr.15697s0087,
Bostr.19427s0005, Bostr.7867s1335, Bostr.0568s0478, Bostr.5325s0019, Bostr.9638s0020, Bostr.14547s0031, Bostr.14419s0041, Bostr.25993s0546, Bostr.15774s0002, Bostr.6251s0094, Bostr.5022s0077, Bostr.7867s0421, Bostr.19424s0643, Bostr.10273s0284, Bostr.26527s0352, Bostr.25219s0207, Bostr.26959s0113, Bostr.25219s0291, Bostr.13671s0358, Bostr.30373s0002, Bostr.12911s0002, Bostr.15697s0402, Bostr.26675s0357, Bostr.25542s0110, Bostr.25219s0372,
Bostr.13158s0234, Bostr.6251s0143, Bostr.0568s0461, Bostr.0556s0124, Bostr.10040s0147, Bostr.25219s0187, Bostr.26527s0310, Bostr.26833s0383, Bostr.26833s0317, Bostr.3751s0004, Bostr.13671s0430, Bostr.27991s0156, Bostr.0124s0017, Bostr.25993s0264, Bostr.23794s0119, Bostr.10273s0360, Bostr.19046s0014, Bostr.0568s0151, Bostr.13671s0488, Bostr.26833s0586, Bostr.7867s0847, Bostr.16335s0002, Bostr.19424s1088, Bostr.0124s0192, Bostr.20129s0410,
Bostr.0568s0032, Bostr.18351s0207, Bostr.25463s0226, Bostr.26959s0293, Bostr.0568s0326, Bostr.29514s0019, Bostr.0124s0167, Bostr.7867s0055, Bostr.26833s0064, Bostr.14419s0035, Bostr.1460s0132, Bostr.13175s0034, Bostr.20903s0026, Bostr.10040s0210, Bostr.2983s0187, Bostr.29938s0001, Bostr.26675s0398, Bostr.8819s0128, Bostr.23794s0641, Bostr.24340s0009, Bostr.19046s0102, Bostr.23794s0525, Bostr.24513s0138, Bostr.0568s0430, Bostr.7200s0154,
Bostr.3148s0282, Bostr.2570s0224, Bostr.12659s0184, Bostr.19424s0798, Bostr.5342s0022, Bostr.26833s0443, Bostr.0568s0158, Bostr.23794s0721, Bostr.25993s0590, Bostr.27991s0132, Bostr.26527s0171, Bostr.5835s0001, Bostr.13671s0322, Bostr.10273s0032, Bostr.7200s0101, Bostr.14547s0020, Bostr.0556s0545, Bostr.2392s0053, Bostr.7200s0144, Bostr.25542s0063, Bostr.0568s0187, Bostr.26527s0361, Bostr.6251s0174, Bostr.1460s0155, Bostr.3640s0142,
Bostr.26833s0382, Bostr.2392s0012, Bostr.7128s0043, Bostr.13404s0060, Bostr.2128s0168, Bostr.15697s0231, Bostr.2570s0172, Bostr.3288s0153, Bostr.10040s0122, Bostr.15774s0138, Bostr.14419s0051, Bostr.19424s0416, Bostr.3148s0024, Bostr.27895s0046, Bostr.13671s0411, Bostr.7903s0042, Bostr.29827s0249, Bostr.26527s0163, Bostr.23794s0520, Bostr.24513s0118, Bostr.7128s0414, Bostr.13671s0368, Bostr.23794s0358, Bostr.18351s0028, Bostr.26675s0173,
Bostr.20129s0358, Bostr.20129s0161, Bostr.0556s0622, Bostr.23997s0005, Bostr.18351s0158, Bostr.23794s0111, Bostr.0597s0048, Bostr.15697s0355, Bostr.2570s0069, Bostr.20505s0009, Bostr.2902s0037, Bostr.26527s0047, Bostr.2902s0028, Bostr.27895s0013, Bostr.9345s0014, Bostr.0568s0525, Bostr.9017s0028, Bostr.25993s0191, Bostr.2902s0238, Bostr.2618s0043, Bostr.0568s0518, Bostr.26959s0174, Bostr.22157s0132, Bostr.7903s0012, Bostr.24399s0043,
Bostr.25993s0344, Bostr.25463s0067, Bostr.7867s0522, Bostr.4824s0064, Bostr.29246s0015, Bostr.15697s0297, Bostr.4824s0026, Bostr.19424s0025, Bostr.2983s0038, Bostr.20129s0367, Bostr.19424s0949, Bostr.12659s0080, Bostr.0568s0360, Bostr.12659s0235, Bostr.12659s0037, Bostr.13158s0127, Bostr.30057s0027, Bostr.14712s0001, Bostr.26833s0291, Bostr.26675s0265, Bostr.0556s0531, Bostr.26675s0011, Bostr.22252s0061, Bostr.3359s0061, Bostr.13671s0211,
Bostr.28243s0046, Bostr.22157s0109, Bostr.9600s0009, Bostr.26833s0608, Bostr.10273s0254, Bostr.25463s0193, Bostr.12659s0254, Bostr.30275s0043, Bostr.7903s0010, Bostr.27895s0047, Bostr.25542s0060, Bostr.19424s0375, Bostr.0697s0116, Bostr.8819s0012, Bostr.29044s0066, Bostr.25219s0201, Bostr.7867s0842, Bostr.26326s0144, Bostr.12587s0004, Bostr.26833s0923, Bostr.13158s0350, Bostr.15654s0053, Bostr.29827s0124, Bostr.19424s0981, Bostr.7903s0102,
Bostr.18473s0147, Bostr.29827s0076, Bostr.22252s0100, Bostr.28625s0169, Bostr.18351s0037, Bostr.1460s0107, Bostr.0597s0119, Bostr.26833s0964, Bostr.26833s0347, Bostr.26527s0102, Bostr.28243s0041, Bostr.20129s0185, Bostr.12659s0126, Bostr.2902s0208, Bostr.26675s0314, Bostr.18351s0082, Bostr.11568s0043, Bostr.7128s0605, Bostr.0597s0086, Bostr.26527s0141, Bostr.23794s0767, Bostr.29223s0169, Bostr.7200s0160, Bostr.10040s0190, Bostr.24513s0151,
Bostr.7128s0147, Bostr.7128s0364, Bostr.21942s0002, Bostr.26527s0241, Bostr.18351s0405, Bostr.18351s0259, Bostr.5359s0002, Bostr.6864s0115, Bostr.10199s0128, Bostr.30057s0005, Bostr.19424s0432, Bostr.4824s0008, Bostr.26527s0355, Bostr.0568s0197, Bostr.7365s0058, Bostr.26833s0757, Bostr.7867s0262, Bostr.12845s0001, Bostr.19424s0622, Bostr.7903s0067, Bostr.2570s0139, Bostr.2021s0015, Bostr.13129s0402, Bostr.18473s0131, Bostr.13671s0382,
Bostr.17775s0014, Bostr.10199s0019, Bostr.19424s0836, Bostr.7867s0563, Bostr.0697s0030, Bostr.15774s0295, Bostr.16335s0045, Bostr.7128s0419, Bostr.2128s0109, Bostr.26833s0541, Bostr.7867s1274, Bostr.3359s0144, Bostr.7867s0797, Bostr.10040s0061, Bostr.26675s0205, Bostr.23794s0684, Bostr.30275s0401, Bostr.23794s0545, Bostr.24399s0007, Bostr.0556s0769, Bostr.29223s0019, Bostr.25219s0534, Bostr.2902s0001, Bostr.26675s0354, Bostr.25463s0413,
Bostr.3148s0023, Bostr.23794s0156, Bostr.25993s0048, Bostr.3640s0120, Bostr.10040s0167, Bostr.1460s0145, Bostr.2128s0138, Bostr.23794s0453, Bostr.3359s0079, Bostr.27895s0082, Bostr.6864s0282, Bostr.20903s0040, Bostr.19424s0617, Bostr.26833s0102, Bostr.13129s0126, Bostr.22252s0063, Bostr.7867s0913, Bostr.0597s0098, Bostr.29827s0181, Bostr.10064s0004, Bostr.7867s0666, Bostr.11568s0009, Bostr.7867s0813, Bostr.2021s0101, Bostr.26527s0251,
Bostr.25219s0504, Bostr.5022s0070, Bostr.10064s0064, Bostr.19424s0930, Bostr.2902s0024, Bostr.6864s0051, Bostr.27895s0128, Bostr.13158s0216, Bostr.20129s0153, Bostr.12659s0239, Bostr.29827s0031, Bostr.18473s0200, Bostr.26833s0307, Bostr.23794s0095, Bostr.0568s0239, Bostr.8169s0056, Bostr.9638s0079, Bostr.0556s0782, Bostr.10273s0463, Bostr.0697s0019, Bostr.12302s0076, Bostr.20505s0046, Bostr.27991s0098, Bostr.0556s0557, Bostr.26675s0343,
Bostr.3148s0022, Bostr.16335s0081, Bostr.10199s0166, Bostr.19424s0710, Bostr.29344s0004, Bostr.3148s0056, Bostr.5325s0063, Bostr.3288s0061, Bostr.17909s0001, Bostr.25219s0508, Bostr.1040s0069, Bostr.13129s0232, Bostr.29827s0093, Bostr.17056s0001, Bostr.28625s0032, Bostr.7200s0052, Bostr.22252s0054, Bostr.13404s0021, Bostr.18351s0084, Bostr.12659s0076, Bostr.3640s0051, Bostr.3640s0133, Bostr.25463s0300, Bostr.25219s0259, Bostr.13129s0504,
Bostr.6758s0063, Bostr.19424s0515, Bostr.0597s0058, Bostr.23997s0013, Bostr.25463s0195, Bostr.19424s0904, Bostr.5022s0006, Bostr.12659s0244, Bostr.15774s0044, Bostr.20129s0460, Bostr.2902s0269, Bostr.2983s0222, Bostr.27895s0017, Bostr.7867s0087, Bostr.14419s0049, Bostr.13671s0163, Bostr.26959s0306, Bostr.22252s0176, Bostr.7365s0037, Bostr.9638s0004, Bostr.12659s0003, Bostr.25542s0037, Bostr.0697s0121, Bostr.27895s0151, Bostr.26833s0045,
Bostr.20505s0052, Bostr.2128s0060, Bostr.12659s0394, Bostr.9586s0002, Bostr.25849s0016, Bostr.1460s0038, Bostr.6758s0015, Bostr.18722s0001, Bostr.10040s0268, Bostr.13129s0491, Bostr.0556s0249, Bostr.7128s0610, Bostr.12659s0158, Bostr.26959s0074, Bostr.0899s0004, Bostr.13158s0247, Bostr.3751s0030, Bostr.30275s0322, Bostr.7903s0064, Bostr.25219s0418, Bostr.5022s0033, Bostr.12659s0226, Bostr.26675s0368, Bostr.10199s0091, Bostr.30057s0026,
Bostr.13671s0372, Bostr.26833s0648, Bostr.26833s0240, Bostr.2983s0015, Bostr.13671s0363, Bostr.25219s0199, Bostr.29827s0210, Bostr.2618s0001, Bostr.2902s0302, Bostr.10273s0180, Bostr.29223s0061, Bostr.7867s0939, Bostr.3288s0209, Bostr.7305s0024, Bostr.18351s0123, Bostr.22252s0224, Bostr.0556s0549, Bostr.25993s0209, Bostr.3148s0010, Bostr.7903s0058, Bostr.19424s0692, Bostr.30275s0201, Bostr.26675s0168, Bostr.26675s0140, Bostr.25494s0004,
Bostr.27991s0160, Bostr.25219s0235, Bostr.20903s0140, Bostr.2902s0057, Bostr.10273s0294, Bostr.27991s0019, Bostr.15697s0187, Bostr.25542s0228, Bostr.19424s0024, Bostr.22252s0104, Bostr.7200s0030, Bostr.1774s0017, Bostr.25219s0355, Bostr.3359s0152, Bostr.7867s0657, Bostr.13671s0443, Bostr.29827s0170, Bostr.26833s0458, Bostr.3148s0251, Bostr.2618s0017, Bostr.26959s0315, Bostr.26833s0023, Bostr.10089s0025, Bostr.0556s0319, Bostr.7867s0925,
Bostr.29827s0052, Bostr.26959s0266, Bostr.0556s0056, Bostr.10040s0284, Bostr.18351s0033, Bostr.25219s0431, Bostr.25219s0227, Bostr.8169s0005, Bostr.19424s0795, Bostr.25219s0316, Bostr.27895s0057, Bostr.18473s0093, Bostr.25993s0353, Bostr.7128s0291, Bostr.30275s0093, Bostr.11793s0033, Bostr.22252s0116, Bostr.20129s0181, Bostr.6864s0132, Bostr.0568s0544, Bostr.2570s0198, Bostr.26833s0619, Bostr.7867s0520, Bostr.17584s0010, Bostr.18351s0003,
Bostr.10089s0031, Bostr.11793s0127, Bostr.25463s0222, Bostr.26833s0013, Bostr.26833s0032, Bostr.7867s0512, Bostr.26675s0194, Bostr.9638s0101, Bostr.28625s0107, Bostr.7867s0027, Bostr.7867s0789, Bostr.13671s0398, Bostr.0556s0268, Bostr.26833s0913, Bostr.20055s0032, Bostr.19424s0615, Bostr.7867s1298, Bostr.2570s0329, Bostr.13158s0293, Bostr.7128s0598, Bostr.2128s0044, Bostr.3640s0157, Bostr.23794s0699, Bostr.7867s1234, Bostr.25463s0143,
Bostr.25993s0509, Bostr.25993s0262, Bostr.19046s0071, Bostr.7867s0318, Bostr.2128s0130, Bostr.29505s0003, Bostr.19424s0101, Bostr.15774s0320, Bostr.0556s0726, Bostr.25993s0177, Bostr.20505s0132, Bostr.11793s0068, Bostr.19424s1102, Bostr.13671s0182, Bostr.13671s0121, Bostr.25993s0386, Bostr.23794s0752, Bostr.2570s0046, Bostr.3288s0168, Bostr.2983s0071, Bostr.26675s0330, Bostr.25570s0019, Bostr.26326s0001, Bostr.19424s0855, Bostr.24513s0165
